Sevir.1G325700 targets
Setaria viridis, PlantRegMap

Method: promoter scan with the factor's binding motif, no further support

Genes with the motif in their promoter (745):
Sevir.8G015500, Sevir.7G183400, Sevir.2G361700, Sevir.2G418600, Sevir.1G030200, Sevir.3G345100, Sevir.4G213700, Sevir.4G104500, Sevir.3G257900, Sevir.1G341100, Sevir.5G273600, Sevir.8G191000, Sevir.8G016400, Sevir.6G160500, Sevir.8G054600, Sevir.4G226300, Sevir.5G254900, Sevir.2G428700, Sevir.7G108700, Sevir.6G004400, Sevir.7G186100, Sevir.3G087500, Sevir.6G136300, Sevir.9G039400, Sevir.1G034600,
Sevir.6G023400, Sevir.9G010300, Sevir.3G263500, Sevir.7G240800, Sevir.9G355100, Sevir.3G064200, Sevir.2G142900, Sevir.5G421700, Sevir.2G143800, Sevir.1G311200, Sevir.8G113500, Sevir.8G204100, Sevir.2G171100, Sevir.4G117300, Sevir.7G267800, Sevir.3G342200, Sevir.2G119500, Sevir.2G452100, Sevir.9G574800, Sevir.3G424200, Sevir.9G219700, Sevir.3G401200, Sevir.7G291300, Sevir.1G209800, Sevir.2G330000,
Sevir.6G162700, Sevir.6G133100, Sevir.9G315800, Sevir.9G492700, Sevir.2G073900, Sevir.5G116500, Sevir.6G152100, Sevir.8G117400, Sevir.5G122700, Sevir.7G299800, Sevir.3G097200, Sevir.1G058700, Sevir.3G314000, Sevir.5G034200, Sevir.2G084400, Sevir.3G110800, Sevir.1G049200, Sevir.8G030200, Sevir.3G063800, Sevir.5G330200, Sevir.9G301300, Sevir.9G192500, Sevir.5G434400, Sevir.2G408000, Sevir.2G324800,
Sevir.7G000600, Sevir.7G048200, Sevir.2G186000, Sevir.4G083500, Sevir.9G444200, Sevir.8G040000, Sevir.2G245000, Sevir.3G410700, Sevir.9G529800, Sevir.2G129300, Sevir.7G232400, Sevir.2G310500, Sevir.6G016100, Sevir.8G060400, Sevir.5G223000, Sevir.7G116600, Sevir.1G192600, Sevir.6G191300, Sevir.2G363000, Sevir.2G197000, Sevir.9G058300, Sevir.5G337900, Sevir.5G202100, Sevir.7G041400, Sevir.1G275300,
Sevir.9G156300, Sevir.6G131100, Sevir.3G252400, Sevir.1G259500, Sevir.5G014300, Sevir.9G269400, Sevir.5G015900, Sevir.9G022100, Sevir.9G440000, Sevir.2G457400, Sevir.4G300800, Sevir.3G005600, Sevir.3G320200, Sevir.3G348500, Sevir.7G306800, Sevir.4G205700, Sevir.7G277100, Sevir.5G331600, Sevir.6G017400, Sevir.5G177700, Sevir.5G024800, Sevir.9G180100, Sevir.5G204300, Sevir.2G217800, Sevir.5G007600,
Sevir.9G085000, Sevir.6G049600, Sevir.6G241000, Sevir.3G207800, Sevir.4G238000, Sevir.9G094700, Sevir.2G002400, Sevir.6G097300, Sevir.3G198900, Sevir.2G002200, Sevir.9G423400, Sevir.9G253300, Sevir.3G085200, Sevir.1G196500, Sevir.5G139800, Sevir.7G250600, Sevir.J001900, Sevir.2G404800, Sevir.5G346100, Sevir.4G245600, Sevir.5G151900, Sevir.5G248800, Sevir.6G182400, Sevir.9G233400, Sevir.6G017500,
Sevir.4G299800, Sevir.9G549300, Sevir.9G219300, Sevir.7G283600, Sevir.5G156000, Sevir.9G290900, Sevir.7G150400, Sevir.5G328600, Sevir.3G185500, Sevir.3G070800, Sevir.5G156700, Sevir.3G050200, Sevir.2G382800, Sevir.1G114400, Sevir.4G029800, Sevir.4G236100, Sevir.9G302500, Sevir.9G007400, Sevir.5G109400, Sevir.5G001400, Sevir.1G242300, Sevir.5G253400, Sevir.3G173000, Sevir.9G456800, Sevir.3G114700,
Sevir.5G024700, Sevir.9G114700, Sevir.1G383300, Sevir.8G098200, Sevir.1G199100, Sevir.3G301700, Sevir.7G297900, Sevir.9G320500, Sevir.4G126000, Sevir.7G199100, Sevir.5G384100, Sevir.5G225900, Sevir.5G174900, Sevir.3G054300, Sevir.3G263600, Sevir.3G117900, Sevir.5G447700, Sevir.9G363800, Sevir.6G243200, Sevir.7G314000, Sevir.1G378800, Sevir.6G157500, Sevir.4G167800, Sevir.7G240700, Sevir.1G346100,
Sevir.4G093400, Sevir.8G035600, Sevir.6G162800, Sevir.8G208400, Sevir.8G097600, Sevir.4G239300, Sevir.1G013900, Sevir.5G338000, Sevir.6G044700, Sevir.2G368200, Sevir.2G049600, Sevir.3G181900, Sevir.9G085800, Sevir.4G280300, Sevir.8G097400, Sevir.6G009200, Sevir.9G441700, Sevir.1G332300, Sevir.6G224600, Sevir.9G551600, Sevir.9G158100, Sevir.6G056600, Sevir.3G323600, Sevir.6G043000, Sevir.1G048500,
Sevir.4G179100, Sevir.8G103600, Sevir.4G048300, Sevir.4G098700, Sevir.7G096000, Sevir.9G135500, Sevir.1G199200, Sevir.8G060500, Sevir.4G023800, Sevir.9G266900, Sevir.5G087600, Sevir.2G388400, Sevir.2G124200, Sevir.8G076500, Sevir.8G063300, Sevir.9G308500, Sevir.1G278100, Sevir.1G366500, Sevir.3G176300, Sevir.2G180700, Sevir.9G072400, Sevir.4G036800, Sevir.5G082000, Sevir.5G229300, Sevir.2G098800,
Sevir.3G426300, Sevir.1G275900, Sevir.9G332700, Sevir.2G396400, Sevir.8G082200, Sevir.8G146300, Sevir.6G118300, Sevir.9G015000, Sevir.2G452200, Sevir.3G318400, Sevir.3G376800, Sevir.5G189300, Sevir.2G003300, Sevir.9G238100, Sevir.7G166400, Sevir.9G055200, Sevir.5G042500, Sevir.8G115300, Sevir.8G211200, Sevir.2G329700, Sevir.7G089900, Sevir.5G206400, Sevir.3G140900, Sevir.1G223400, Sevir.3G347500,
Sevir.5G030900, Sevir.4G212600, Sevir.9G256400, Sevir.5G031900, Sevir.7G300700, Sevir.4G158000, Sevir.4G246300, Sevir.1G213300, Sevir.8G084700, Sevir.4G002200, Sevir.9G463300, Sevir.8G217300, Sevir.1G339800, Sevir.5G324600, Sevir.9G177500, Sevir.3G411300, Sevir.9G575600, Sevir.1G064700, Sevir.7G087300, Sevir.3G159300, Sevir.5G147200, Sevir.3G225900, Sevir.4G069100, Sevir.2G006800, Sevir.9G040800,
Sevir.6G017700, Sevir.1G033200, Sevir.5G065500, Sevir.4G208500, Sevir.9G283000, Sevir.4G096900, Sevir.1G131500, Sevir.3G320300, Sevir.3G374200, Sevir.8G026900, Sevir.1G336400, Sevir.3G159600, Sevir.6G006200, Sevir.2G004000, Sevir.8G047300, Sevir.5G421200, Sevir.8G039000, Sevir.9G152400, Sevir.1G233200, Sevir.7G088800, Sevir.1G301900, Sevir.2G390400, Sevir.4G234700, Sevir.7G050400, Sevir.1G066800,
Sevir.7G233200, Sevir.5G139700, Sevir.9G171300, Sevir.4G282300, Sevir.9G546500, Sevir.9G286700, Sevir.6G129800, Sevir.3G355500, Sevir.5G013500, Sevir.1G015400, Sevir.J002100, Sevir.8G155700, Sevir.8G169500, Sevir.2G431500, Sevir.3G000100, Sevir.8G083300, Sevir.4G154000, Sevir.6G142100, Sevir.9G300900, Sevir.9G195700, Sevir.1G043900, Sevir.4G286500, Sevir.2G263600, Sevir.9G437700, Sevir.4G301600,
Sevir.8G003100, Sevir.7G011500, Sevir.8G148400, Sevir.4G202100, Sevir.6G234600, Sevir.9G354900, Sevir.5G426200, Sevir.5G281900, Sevir.9G499900, Sevir.6G173600, Sevir.3G185100, Sevir.7G207800, Sevir.9G316400, Sevir.5G382700, Sevir.1G095500, Sevir.2G104300, Sevir.1G119500, Sevir.9G555400, Sevir.2G168100, Sevir.2G399700, Sevir.7G179400, Sevir.6G102000, Sevir.7G087600, Sevir.7G145000, Sevir.5G094200,
Sevir.1G321900, Sevir.7G043400, Sevir.7G213000, Sevir.5G072100, Sevir.3G005500, Sevir.9G275800, Sevir.2G231400, Sevir.7G205900, Sevir.9G406800, Sevir.9G273700, Sevir.2G410100, Sevir.1G038400, Sevir.9G107100, Sevir.2G026600, Sevir.1G041900, Sevir.3G423200, Sevir.8G125800, Sevir.3G234600, Sevir.9G096400, Sevir.3G267300, Sevir.5G269300, Sevir.3G225500, Sevir.2G174900, Sevir.3G344100, Sevir.4G056400,
Sevir.8G146000, Sevir.2G232100, Sevir.5G108700, Sevir.2G257800, Sevir.9G066700, Sevir.J001200, Sevir.5G142000, Sevir.2G089700, Sevir.2G128700, Sevir.3G197300, Sevir.1G250600, Sevir.3G425700, Sevir.9G076400, Sevir.2G077600, Sevir.4G170700, Sevir.4G006900, Sevir.1G149700, Sevir.2G080300, Sevir.7G178800, Sevir.1G196400, Sevir.7G160600, Sevir.1G065300, Sevir.6G022400, Sevir.2G225200, Sevir.2G359300,
Sevir.9G192900, Sevir.9G555300, Sevir.2G432200, Sevir.9G458900, Sevir.8G068900, Sevir.3G113100, Sevir.5G082500, Sevir.9G544100, Sevir.5G266800, Sevir.7G108400, Sevir.6G027300, Sevir.2G365000, Sevir.3G195700, Sevir.9G402200, Sevir.7G003400, Sevir.2G257900, Sevir.3G331100, Sevir.3G188900, Sevir.2G391400, Sevir.8G196000, Sevir.1G222100, Sevir.3G113000, Sevir.1G199500, Sevir.8G064800, Sevir.9G261000,
Sevir.5G394100, Sevir.4G078900, Sevir.6G146000, Sevir.9G493100, Sevir.9G045800, Sevir.9G444700, Sevir.5G132700, Sevir.1G379000, Sevir.4G150200, Sevir.4G011800, Sevir.7G220000, Sevir.3G387400, Sevir.5G033800, Sevir.4G222400, Sevir.9G103400, Sevir.4G277000, Sevir.8G078600, Sevir.9G083300, Sevir.8G202700, Sevir.6G188300, Sevir.9G014400, Sevir.7G072800, Sevir.5G428100, Sevir.3G044200, Sevir.3G173200,
Sevir.8G218000, Sevir.4G089100, Sevir.1G034800, Sevir.6G161800, Sevir.6G001100, Sevir.8G235600, Sevir.9G446000, Sevir.7G107000, Sevir.8G102800, Sevir.2G435900, Sevir.5G039800, Sevir.9G339800, Sevir.6G238700, Sevir.3G129400, Sevir.9G144700, Sevir.3G287800, Sevir.8G250500, Sevir.7G320200, Sevir.8G178100, Sevir.4G004100, Sevir.7G095800, Sevir.3G180300, Sevir.4G024700, Sevir.7G011400, Sevir.3G278800,
Sevir.3G249200, Sevir.2G117400, Sevir.7G082000, Sevir.3G020500, Sevir.4G023900, Sevir.5G049700, Sevir.5G178300, Sevir.7G181700, Sevir.3G084100, Sevir.8G203100, Sevir.7G295600, Sevir.5G197100, Sevir.6G028900, Sevir.1G199600, Sevir.5G054900, Sevir.3G108400, Sevir.1G385300, Sevir.1G306000, Sevir.5G377800, Sevir.5G142600, Sevir.9G243100, Sevir.3G372900, Sevir.7G173800, Sevir.3G266700, Sevir.3G127300,
Sevir.9G147400, Sevir.2G201900, Sevir.6G251600, Sevir.7G056900, Sevir.3G057600, Sevir.2G273700, Sevir.8G077600, Sevir.2G264700, Sevir.1G133000, Sevir.6G095000, Sevir.7G104600, Sevir.4G060100, Sevir.8G179800, Sevir.1G111200, Sevir.1G012000, Sevir.8G168100, Sevir.3G409300, Sevir.6G088300, Sevir.1G153300, Sevir.7G125700, Sevir.7G145900, Sevir.5G100700, Sevir.7G042300, Sevir.7G327800, Sevir.7G217000,
Sevir.1G331800, Sevir.5G047500, Sevir.9G049700, Sevir.1G238600, Sevir.6G228000, Sevir.8G064100, Sevir.2G370700, Sevir.2G393000, Sevir.6G241500, Sevir.7G094300, Sevir.2G425800, Sevir.9G038300, Sevir.5G421800, Sevir.1G235600, Sevir.6G094800, Sevir.1G254300, Sevir.7G146000, Sevir.3G408300, Sevir.7G280200, Sevir.1G342000, Sevir.7G243700, Sevir.9G530400, Sevir.5G368600, Sevir.1G011600, Sevir.2G332100,
Sevir.9G404200, Sevir.3G067500, Sevir.5G098400, Sevir.3G352100, Sevir.6G139900, Sevir.3G118700, Sevir.3G367300, Sevir.7G300900, Sevir.2G078600, Sevir.2G197100, Sevir.3G393100, Sevir.7G308700, Sevir.1G260200, Sevir.2G327400, Sevir.7G017500, Sevir.2G168000, Sevir.2G438900, Sevir.5G216000, Sevir.2G402700, Sevir.8G203300, Sevir.7G047700, Sevir.4G163000, Sevir.5G262400, Sevir.8G203400, Sevir.6G176100,
Sevir.9G221500, Sevir.4G249800, Sevir.6G051900, Sevir.4G112500, Sevir.3G048100, Sevir.5G109700, Sevir.3G289700, Sevir.1G137700, Sevir.7G020800, Sevir.2G425900, Sevir.6G022700, Sevir.6G195600, Sevir.8G167200, Sevir.1G342500, Sevir.5G338700, Sevir.2G204400, Sevir.5G401000, Sevir.3G239100, Sevir.2G184100, Sevir.4G001500, Sevir.9G284200, Sevir.5G166900, Sevir.9G275500, Sevir.1G181900, Sevir.1G247400,
Sevir.4G042500, Sevir.3G054100, Sevir.9G028900, Sevir.9G022000, Sevir.2G365900, Sevir.3G385600, Sevir.8G089200, Sevir.4G032200, Sevir.8G151200, Sevir.3G296000, Sevir.3G242700, Sevir.9G495700, Sevir.1G112500, Sevir.2G400200, Sevir.3G161700, Sevir.2G041200, Sevir.9G541000, Sevir.9G371100, Sevir.2G031800, Sevir.3G375200, Sevir.7G042800, Sevir.8G097100, Sevir.3G199000, Sevir.1G341400, Sevir.3G237600,
Sevir.8G220200, Sevir.5G437900, Sevir.3G057800, Sevir.5G269200, Sevir.3G111000, Sevir.3G180400, Sevir.1G033900, Sevir.2G323800, Sevir.4G286600, Sevir.5G056300, Sevir.4G074900, Sevir.7G302400, Sevir.9G561900, Sevir.3G244700, Sevir.7G303400, Sevir.6G039300, Sevir.9G173800, Sevir.8G154500, Sevir.3G111800, Sevir.9G524400, Sevir.1G239800, Sevir.4G093300, Sevir.9G318400, Sevir.5G267000, Sevir.9G011600,
Sevir.1G345600, Sevir.2G305400, Sevir.6G140300, Sevir.7G108800, Sevir.3G057700, Sevir.3G398200, Sevir.7G242300, Sevir.1G197100, Sevir.2G118100, Sevir.4G230600, Sevir.3G212900, Sevir.2G092300, Sevir.7G306300, Sevir.4G234400, Sevir.2G262500, Sevir.6G127500, Sevir.8G214600, Sevir.1G179600, Sevir.7G172700, Sevir.1G337800, Sevir.6G175200, Sevir.9G030200, Sevir.1G013400, Sevir.2G367300, Sevir.9G166500,
Sevir.6G021600, Sevir.3G313200, Sevir.3G374100, Sevir.2G049500, Sevir.6G107500, Sevir.8G058200, Sevir.5G080600, Sevir.7G222100, Sevir.8G204000, Sevir.8G098500, Sevir.6G146700, Sevir.5G010200, Sevir.1G220800, Sevir.5G277800, Sevir.3G392800, Sevir.7G070400, Sevir.4G232800, Sevir.9G277600, Sevir.9G352100, Sevir.1G029800, Sevir.3G207200, Sevir.7G276000, Sevir.1G080100, Sevir.3G354000, Sevir.4G191700,
Sevir.1G101100, Sevir.J006000, Sevir.2G050800, Sevir.5G401200, Sevir.2G256900, Sevir.2G452000, Sevir.7G150300, Sevir.4G143200, Sevir.1G199000, Sevir.9G170400, Sevir.8G152800, Sevir.2G220900, Sevir.6G135400, Sevir.6G017600, Sevir.6G083500, Sevir.2G311400, Sevir.9G033200, Sevir.7G211100, Sevir.5G082100, Sevir.1G311100
